Fluorobenzoate degradation - Thermocrinis albus
KEGG pathway tal00364
Organism: Thermocrinis albus (Prokaryotes > Bacteria > Aquificota > Thermocrinis)
Derived from the reference map by orthology, which does not show that the pathway is active here.
Class: Metabolism > Xenobiotics biodegradation and metabolism

## Reactions
- 5-Fluoromuconolactone => 2-Maleylacetate. 5-Fluoromuconolactone + H2O <=> 2-Maleylacetate + Hydrofluoric acid (R08120, EC 3.1.1.45). Catalysed by carboxymethylenebutenolidase: Thal_1027.
- 4-Fluoromuconolactone => 2-Maleylacetate. 4-Fluoromuconolactone + H2O <=> 2-Maleylacetate + Hydrofluoric acid (R08121, EC 3.1.1.45). Catalysed by carboxymethylenebutenolidase: Thal_1027.
